Thiamine diphosphate biosynthesis in Sinorhizobium saheli

Class: Cofactor biosynthesis. Proteins placed by automatic annotation (unreviewed entries).

Sub-pathway: thiamine phosphate from 4-amino-2-methyl-5-diphosphomethylpyrimidine and 4-methyl-5-(2-phosphoethyl)-thiazole
Step 1 of 1: thiamine phosphate synthase (EC 2.5.1.3). Genes: ATB98_08865 (A0A178YS41)
  2-(2-carboxy-4-methylthiazol-5-yl)ethyl phosphate + 4-amino-2-methyl-5-(diphosphooxymethyl)pyrimidine + 2 H(+) = thiamine phosphate + CO2 + diphosphate [RHEA:47848]
  2-[(2R,5Z)-2-carboxy-4-methylthiazol-5(2H)-ylidene]ethyl phosphate + 4-amino-2-methyl-5-(diphosphooxymethyl)pyrimidine + 2 H(+) = thiamine phosphate + CO2 + diphosphate [RHEA:47844]
  4-methyl-5-(2-phosphooxyethyl)-thiazole + 4-amino-2-methyl-5-(diphosphooxymethyl)pyrimidine + H(+) = thiamine phosphate + diphosphate [RHEA:22328]

Not placed at a step:
Member: phosphomethylpyrimidine synthase (EC 4.1.99.17). Genes: thiC (ATB98_08845, A0A178YRS7)
  5-amino-1-(5-phospho-beta-D-ribosyl)imidazole + S-adenosyl-L-methionine = 4-amino-2-methyl-5-(phosphooxymethyl)pyrimidine + CO + 5'-deoxyadenosine + formate + L-methionine + 3 H(+) [RHEA:24840]
Member: thiazole synthase (EC 2.8.1.10). Genes: thiG (ATB98_08860, A0A178YR67)
  [ThiS sulfur-carrier protein]-C-terminal-Gly-aminoethanethioate + 2-iminoacetate + 1-deoxy-D-xylulose 5-phosphate = [ThiS sulfur-carrier protein]-C-terminal Gly-Gly + 2-[(2R,5Z)-2-carboxy-4-methylthiazol-5(2H)-ylidene]ethyl phosphate + 2 H2O + H(+) [RHEA:26297]
Other members. Genes: ATB98_21930 (A0A178YIN1), ATB98_08850 (A0A178YRA5)
